Glutathione metabolism - Cryptotermes secundus (drywood termite)
KEGG pathway csec00480
Organism: Cryptotermes secundus (drywood termite) (Eukaryotes > Animals > Insects > other Insecta)
Derived from the reference map by orthology, which does not show that the pathway is active here.
Class: Metabolism > Metabolism of other amino acids

Glutathione biosynthesis, glutamate => glutathione (module M00118, complete in this genome):
Step 1: L-Glutamate => gamma-L-Glutamyl-L-cysteine. ATP + L-Glutamate + L-Cysteine <=> ADP + Orthophosphate + gamma-L-Glutamyl-L-cysteine (R00894, EC 6.3.2.2). Catalysed by glutamate---cysteine ligase catalytic subunit: Gclc (111874447); glutamate---cysteine ligase regulatory subunit: Gclm (111873245).
Step 2: gamma-L-Glutamyl-L-cysteine => Glutathione. ATP + gamma-L-Glutamyl-L-cysteine + Glycine <=> ADP + Orthophosphate + Glutathione (R00497, EC 6.3.2.3). Catalysed by glutathione synthase: 111866031.

Further reactions:
  gamma-L-Glutamyl-L-cysteine => L-Cysteine + 5-Oxoproline. gamma-L-Glutamyl-L-cysteine <=> 5-Oxoproline + L-Cysteine (R02743, EC 4.3.2.9). Catalysed by gamma-glutamylcyclotransferase: 111875463.
  5-Oxoproline => L-Glutamate. ATP + 5-Oxoproline + 2 H2O <=> ADP + Orthophosphate + L-Glutamate (R00251, EC 3.5.2.9). Catalysed by 5-oxoprolinase (ATP-hydrolysing): 111868714.
  Glutathione => Glutathione disulfide. Hydrogen peroxide + 2 Glutathione <=> Glutathione disulfide + 2 H2O (R00274, EC 1.11.1.9). Catalysed by glutathione peroxidase: 111868487.
  Glutathione => Cys-Gly + L-Glutamate. Glutathione + H2O <=> Cys-Gly + L-Glutamate (R00494, EC 3.4.19.13). Catalysed by gamma-glutamyltranspeptidase / glutathione hydrolase: 111871119; gamma-glutamyltranspeptidase / glutathione hydrolase / leukotriene-C4 hydrolase: 111864315, 111864318, 111864339.
  Cys-Gly => Glycine + L-Cysteine. Cys-Gly + H2O <=> L-Cysteine + Glycine (R00899, EC 3.4.11.1, 3.4.11.2). Catalysed by leucyl aminopeptidase: Dip-B (111869293); aminopeptidase N: 111862363, 111864277, 111864279, 111869575, 111872657.
  Glutathione + L-Amino acid => (5-L-Glutamyl)-L-amino acid + Cys-Gly. Glutathione + L-Amino acid <=> Cys-Gly + (5-L-Glutamyl)-L-amino acid (R01262, EC 2.3.2.2). Catalysed by gamma-glutamyltranspeptidase / glutathione hydrolase: 111871119; gamma-glutamyltranspeptidase / glutathione hydrolase / leukotriene-C4 hydrolase: 111864315, 111864318, 111864339.
  (5-L-Glutamyl)-L-amino acid <=> 5-Oxoproline + L-Amino acid (R03749, EC 4.3.2.9). Catalysed by gamma-glutamylcyclotransferase: 111875463.
  Glutathione => Glutathione disulfide. Insulin + 2 Glutathione <=> Reduced insulin + Glutathione disulfide (R02824, EC 1.8.4.2). Catalysed by protein-disulfide reductase (glutathione): 111875775.
  Glutathione => Glutathione disulfide. Lipid hydroperoxide + 2 Glutathione <=> Lipid + Glutathione disulfide + 2 H2O (R03167, EC 1.11.1.12). Catalysed by phospholipid-hydroperoxide glutathione peroxidase: Gtpx (111863272).
  RX + Glutathione => R-S-Glutathione. RX + Glutathione <=> Halide + R-S-Glutathione (R03522, EC 2.5.1.18). Catalysed by glutathione S-transferase: 111861574, 111861586, 111864346, 111867114, 111867115, 111868728, 111870197, 111870200, Mgstl (111870469), gfzf (111870708), 111874145, 111874203; prostaglandin-H2 D-isomerase / glutathione transferase: 111863661, 111870302.
  R-S-Glutathione => R-S-Cysteinylglycine + L-Glutamate. R-S-Glutathione + H2O <=> R-S-Cysteinylglycine + L-Glutamate (R03916, EC 2.3.2.2). Catalysed by gamma-glutamyltranspeptidase / glutathione hydrolase: 111871119; gamma-glutamyltranspeptidase / glutathione hydrolase / leukotriene-C4 hydrolase: 111864315, 111864318, 111864339.
  R-S-Cysteinylglycine => S-Substituted L-cysteine + Glycine. R-S-Cysteinylglycine + H2O <=> S-Substituted L-cysteine + Glycine (R04951, EC 3.4.11.1, 3.4.11.2). Catalysed by leucyl aminopeptidase: Dip-B; aminopeptidase N: 111862363, 111864277, 111864279, 111869575, 111872657.
  Glutathione => Glutathione disulfide. Protein dithiol + Glutathione disulfide <=> Protein disulfide + 2 Glutathione (R03915, EC 1.8.4.2). Catalysed by protein-disulfide reductase (glutathione): 111875775.
  Glutathione <=> Cys-Gly + 5-Oxoproline (R11861, EC 4.3.2.7). Catalysed by glutathione-specific gamma-glutamylcyclotransferase: 111868037, 111869822.
  Glutathione => Glutathione disulfide. 2 Glutathione + ROOH <=> Glutathione disulfide + H2O + ROH (R12578, EC 1.11.1.27). Catalysed by peroxiredoxin 6: Prx6a (111872297).
  Spermidine => Spermine. S-Adenosylmethioninamine + Spermidine <=> 5'-Methylthioadenosine + Spermine (R02869, EC 2.5.1.22). Catalysed by spermine synthase: Sms (111869314).
  Tryparedoxin => Tryparedoxin disulfide. 2'-Deoxyribonucleoside diphosphate + Tryparedoxin disulfide + H2O <=> Ribonucleoside diphosphate + Tryparedoxin (R08363, EC 1.17.4.1). Catalysed by ribonucleoside-diphosphate reductase subunit M1: RnrL (111873358); ribonucleoside-diphosphate reductase subunit M2: RnrS (111872393).
  Trypanothione => Trypanothione disulfide. 2'-Deoxyribonucleoside diphosphate + Trypanothione disulfide + H2O <=> Ribonucleoside diphosphate + Trypanothione (R08364, EC 1.17.4.1). Catalysed by ribonucleoside-diphosphate reductase subunit M1: RnrL; ribonucleoside-diphosphate reductase subunit M2: RnrS.
  NADP+ => NADPH. Isocitrate + NADP+ <=> 2-Oxoglutarate + CO2 + NADPH + H+ (R00267, EC 1.1.1.42). Catalysed by isocitrate dehydrogenase: 111865492, Idh (111874571).
  NADP+ => NADPH. 6-Phospho-D-gluconate + NADP+ <=> D-Ribulose 5-phosphate + CO2 + NADPH + H+ (R01528, EC 1.1.1.44). Catalysed by 6-phosphogluconate dehydrogenase: Pgd (111873567).
  NADP+ => NADPH. beta-D-Glucose 6-phosphate + NADP+ <=> D-Glucono-1,5-lactone 6-phosphate + NADPH + H+ (R02736, EC 1.1.1.363, 1.1.1.49). Catalysed by glucose-6-phosphate 1-dehydrogenase: Zw (111864468).
  L-Ornithine => Putrescine. L-Ornithine <=> Putrescine + CO2 (R00670, EC 4.1.1.17). Catalysed by ornithine decarboxylase: 111867359.
  Putrescine => Spermidine. S-Adenosylmethioninamine + Putrescine <=> 5'-Methylthioadenosine + Spermidine (R01920, EC 2.5.1.16). Catalysed by spermidine synthase: SpdS (111865379).
  Cadaverine => Aminopropylcadaverine. S-Adenosylmethioninamine + Cadaverine <=> 5'-Methylthioadenosine + Aminopropylcadaverine (R08359, EC 2.5.1.16). Catalysed by spermidine synthase: SpdS.

Modules complete in this genome:
  Glutathione biosynthesis, glutamate => glutathione (M00118)
